# Biosynthesis of various plant secondary metabolites - Corynebacterium hansenii
KEGG pathway chan00999
Organism: Corynebacterium hansenii (Prokaryotes > Bacteria > Actinomycetota > Corynebacterium)
Projected from a reference pathway through KEGG orthologs, so not all of it need apply to this organism.
Class: Metabolism > Biosynthesis of other secondary metabolites

[Reactions]
  L-Methionine => S-Adenosyl-L-methionine. Orthophosphate + Diphosphate + S-Adenosyl-L-methionine <=> ATP + L-Methionine + H2O (R00177, EC 2.5.1.6). Catalysed by S-adenosylmethionine synthetase: metK (CHAN_06645).
  cis-beta-D-Glucosyl-2-hydroxycinnamate => cis-2-Hydroxycinnamate. cis-beta-D-Glucosyl-2-hydroxycinnamate + H2O <=> cis-2-Hydroxycinnamate + D-Glucose (R04998, EC 3.2.1.21). Catalysed by beta-glucosidase: bglA (CHAN_03630).
